germacrene biosynthesis

Organism: Arabidopsis thaliana Ler
Source: LerCyc enzyme list, placed on PMN pathways by enzyme name (computationally predicted pathway/genome database)

Identifier: PWY-5733
Synonyms: germacrene pathway
Pathway class: Sesquiterpenoid Biosynthesis
Linked pathways: germacrene A -> costunolide biosynthesis I; (2E,6E)-farnesyl diphosphate -> trans, trans-farnesyl diphosphate biosynthesis
Expected taxonomic range: Magnoliopsida
Expected taxonomic range: Magnoliopsida
References: PMID 14756770, 16839518, 9701594, 12127586, 9482865, 12031443

Summary (from the reference record of this pathway):
Germacrenes are the bitter sesquiterpene olefins produced by a number of plants as compounds that possess antifeedant, antimicrobial and insecticidal properties and they are also insect pheromones. There are 4 known types of germacrenes, germacrene A, (E,E)-germacrene B, germacrene C, (-)-germacrene D, which are unstable due to their susceptibility to proton-induced cyclization towards α-selinen and β-selinene [PMID 9701594]. Most of these compounds can exist as enantiomers. germacrene A is postulated to be an intermediate bound to sesquiterpene cyclase in biosynthesis of patchoulol, aristolochene, capsidiol and vetispiradiene. (-)-germacrene D role in insect response studies shows that, the insect neurons targetting this compound, is highly selective for it amongst a host of similar compounds and conveys the significance of compounds as biological signals to the insects. Germacrene synthases, the specific sesquiterpene synthase that cyclizes (2E,6E)-farnesyl diphosphate into germacrenes have been isolated from a number of plants including, Solidago canadensis [PMID 12127586], Solanum lycopersicum [PMID 9482865], Lactuca sativa [PMID 12031443] and others. The enantiomeric-specific synthases produce different enantiomeric products [PMID 16839518]. The biosynthesis of these compounds involves stereoselective oxidizing enzymes that might be useful as catalysts in organic syntheses [PMID 9701594]. Active site modification and mutagenesis studies show that subtle changes in the active site residues are necessary for carrying out the synthesis of enantiomeric germacrenes [PMID 12127586].

Steps:
1. (2E,6E)-farnesyl diphosphate => (E,E)-germacrene B + diphosphate (EC 4.2.3.71; RXN-8553)
   no enzyme is linked to this step in the database
2. (2E,6E)-farnesyl diphosphate => germacrene C + diphosphate (EC 4.2.3.60; RXN-8561)
   no enzyme is linked to this step in the database
3. (2E,6E)-farnesyl diphosphate => (-)-germacrene D + diphosphate (EC 4.2.3.75; RXN-8562)
   enzyme: germacrene D synthase, encoded by GENE-AXX17_AT3G35180
4. (2E,6E)-farnesyl diphosphate => (+)-germacrene D + diphosphate (EC 4.2.3.77; RXN-8939)
   enzyme: germacrene D synthase, encoded by GENE-AXX17_AT3G35180
5. (2E,6E)-farnesyl diphosphate => (+)-(R)-germacrene-A + diphosphate (EC 4.2.3.23; RXN-11527)
   no enzyme is linked to this step in the database

Genes (1): GENE-AXX17_AT3G35180
